Heme O biosynthesis in Fischerella major NIES-592

Class: Porphyrin-containing compound metabolism. Proteins placed by automatic annotation (unreviewed entries).

Sub-pathway: heme O from protoheme
Step 1 of 1: heme o synthase (EC 2.5.1.141). Genes: ctaB (NIES592_21335, A0A1U7GU86), ctaB (NIES592_15470, A0A1U7GXP2)
  heme b + (2E,6E)-farnesyl diphosphate + H2O = Fe(II)-heme o + diphosphate [RHEA:28070]
